DTTP biosynthesis in Parvibium lacunae

Class: Pyrimidine metabolism. Proteins placed by automatic annotation (unreviewed entries).

Member: thymidylate synthase (EC 2.1.1.45). Genes: thyA (DU000_05220, A0A368L3R2)
  dUMP + (6R)-5,10-methylene-5,6,7,8-tetrahydrofolate = 7,8-dihydrofolate + dTMP [RHEA:12104]
